Regulon: Sopen06g026650 targets
Species: Solanum pennellii
Database: PlantRegMap
Method: promoter scan with the factor's binding motif, no further support

Genes with the motif in their promoter (1668):
Sopen00g002690, Sopen00g004330, Sopen00g004350, Sopen00g004750, Sopen00g006870, Sopen00g007110, Sopen00g007720, Sopen00g007990, Sopen00g008920, Sopen00g010190, Sopen00g011680, Sopen00g012600, Sopen00g012850, Sopen00g013040, Sopen00g013390, Sopen00g013550, Sopen00g014090, Sopen00g014180, Sopen01g001050, Sopen01g001300, Sopen01g002320, Sopen01g002550, Sopen01g002670, Sopen01g002720, Sopen01g002760,
Sopen01g002960, Sopen01g003110, Sopen01g003150, Sopen01g003220, Sopen01g003430, Sopen01g004060, Sopen01g004080, Sopen01g004170, Sopen01g004230, Sopen01g004340, Sopen01g004450, Sopen01g004920, Sopen01g005500, Sopen01g005670, Sopen01g005860, Sopen01g006310, Sopen01g006530, Sopen01g006730, Sopen01g007280, Sopen01g007650, Sopen01g008020, Sopen01g008240, Sopen01g008980, Sopen01g009990, Sopen01g010680,
Sopen01g011420, Sopen01g012080, Sopen01g013030, Sopen01g013310, Sopen01g014150, Sopen01g014270, Sopen01g015220, Sopen01g015230, Sopen01g016470, Sopen01g016510, Sopen01g016870, Sopen01g017000, Sopen01g017340, Sopen01g017430, Sopen01g018270, Sopen01g018720, Sopen01g018820, Sopen01g018920, Sopen01g019360, Sopen01g019650, Sopen01g019670, Sopen01g019870, Sopen01g019930, Sopen01g020220, Sopen01g021750,
Sopen01g021820, Sopen01g022330, Sopen01g022380, Sopen01g022390, Sopen01g022500, Sopen01g022770, Sopen01g023630, Sopen01g023640, Sopen01g024050, Sopen01g024100, Sopen01g024530, Sopen01g024690, Sopen01g025220, Sopen01g025430, Sopen01g025780, Sopen01g026000, Sopen01g027320, Sopen01g027340, Sopen01g027470, Sopen01g027790, Sopen01g028150, Sopen01g028590, Sopen01g028630, Sopen01g028730, Sopen01g028750,
Sopen01g029650, Sopen01g029950, Sopen01g030470, Sopen01g030480, Sopen01g030750, Sopen01g030850, Sopen01g030900, Sopen01g030990, Sopen01g031010, Sopen01g031020, Sopen01g031210, Sopen01g032360, Sopen01g033100, Sopen01g033110, Sopen01g033260, Sopen01g033400, Sopen01g033480, Sopen01g033810, Sopen01g033970, Sopen01g034170, Sopen01g034220, Sopen01g034250, Sopen01g034340, Sopen01g034540, Sopen01g034570,
Sopen01g034610, Sopen01g034680, Sopen01g034770, Sopen01g034930, Sopen01g035340, Sopen01g035370, Sopen01g035410, Sopen01g035470, Sopen01g035950, Sopen01g036330, Sopen01g036610, Sopen01g036760, Sopen01g037180, Sopen01g037400, Sopen01g037420, Sopen01g037560, Sopen01g038000, Sopen01g038140, Sopen01g038380, Sopen01g038500, Sopen01g038600, Sopen01g039220, Sopen01g039400, Sopen01g039740, Sopen01g039980,
Sopen01g040200, Sopen01g040250, Sopen01g040290, Sopen01g040490, Sopen01g040790, Sopen01g040900, Sopen01g040940, Sopen01g040960, Sopen01g041150, Sopen01g041170, Sopen01g041440, Sopen01g041480, Sopen01g041830, Sopen01g041860, Sopen01g042000, Sopen01g042470, Sopen01g042930, Sopen01g043500, Sopen01g043580, Sopen01g043710, Sopen01g044340, Sopen01g044550, Sopen01g044880, Sopen01g044950, Sopen01g045350,
Sopen01g045470, Sopen01g045580, Sopen01g045690, Sopen01g045750, Sopen01g046330, Sopen01g046390, Sopen01g046460, Sopen01g046530, Sopen01g046730, Sopen01g047620, Sopen01g047800, Sopen01g047840, Sopen01g047940, Sopen01g047950, Sopen01g048260, Sopen01g048690, Sopen01g048750, Sopen01g048960, Sopen01g049000, Sopen01g049750, Sopen01g049770, Sopen01g049870, Sopen01g050090, Sopen01g050130, Sopen01g050470,
Sopen01g050530, Sopen01g050670, Sopen01g050890, Sopen01g051610, Sopen01g051990, Sopen01g052080, Sopen01g052090, Sopen01g052160, Sopen01g052300, Sopen01g053380, Sopen01g053540, Sopen01g053610, Sopen01g053970, Sopen02g001130, Sopen02g001450, Sopen02g001530, Sopen02g002140, Sopen02g002560, Sopen02g002770, Sopen02g004190, Sopen02g004210, Sopen02g004920, Sopen02g005760, Sopen02g006320, Sopen02g006430,
Sopen02g006450, Sopen02g007450, Sopen02g007820, Sopen02g007990, Sopen02g008060, Sopen02g008390, Sopen02g008430, Sopen02g009260, Sopen02g009320, Sopen02g009380, Sopen02g009420, Sopen02g009750, Sopen02g009860, Sopen02g010220, Sopen02g011400, Sopen02g012000, Sopen02g012010, Sopen02g012050, Sopen02g012080, Sopen02g012530, Sopen02g013140, Sopen02g013200, Sopen02g013220, Sopen02g013490, Sopen02g013610,
Sopen02g013740, Sopen02g013770, Sopen02g013980, Sopen02g014110, Sopen02g014230, Sopen02g014480, Sopen02g014720, Sopen02g015110, Sopen02g015320, Sopen02g015510, Sopen02g015780, Sopen02g015820, Sopen02g015940, Sopen02g016370, Sopen02g016460, Sopen02g016680, Sopen02g016880, Sopen02g017060, Sopen02g017110, Sopen02g017230, Sopen02g017760, Sopen02g017860, Sopen02g017930, Sopen02g017940, Sopen02g018130,
Sopen02g018140, Sopen02g018240, Sopen02g018940, Sopen02g019590, Sopen02g019770, Sopen02g020380, Sopen02g020470, Sopen02g020860, Sopen02g021060, Sopen02g021160, Sopen02g021290, Sopen02g021430, Sopen02g021780, Sopen02g022770, Sopen02g023060, Sopen02g023080, Sopen02g023850, Sopen02g024230, Sopen02g024260, Sopen02g024270, Sopen02g024680, Sopen02g024790, Sopen02g025060, Sopen02g025100, Sopen02g025210,
Sopen02g025470, Sopen02g025550, Sopen02g025560, Sopen02g025850, Sopen02g025900, Sopen02g026260, Sopen02g026570, Sopen02g026800, Sopen02g027650, Sopen02g027850, Sopen02g027880, Sopen02g028040, Sopen02g028490, Sopen02g028590, Sopen02g029170, Sopen02g029700, Sopen02g029730, Sopen02g029850, Sopen02g030190, Sopen02g030290, Sopen02g030380, Sopen02g030540, Sopen02g030580, Sopen02g031110, Sopen02g031800,
Sopen02g031870, Sopen02g032780, Sopen02g032900, Sopen02g032930, Sopen02g032980, Sopen02g033040, Sopen02g033600, Sopen02g033990, Sopen02g034110, Sopen02g034370, Sopen02g034550, Sopen02g034620, Sopen02g035100, Sopen02g035160, Sopen02g035810, Sopen02g036010, Sopen02g036160, Sopen02g036340, Sopen02g036400, Sopen02g036440, Sopen02g036530, Sopen02g036590, Sopen02g036700, Sopen02g036830, Sopen02g036840,
Sopen02g036850, Sopen02g036920, Sopen02g037010, Sopen02g037250, Sopen02g037600, Sopen02g037680, Sopen02g037740, Sopen02g037920, Sopen02g038200, Sopen02g038480, Sopen02g038490, Sopen02g038680, Sopen02g039000, Sopen02g039260, Sopen03g001870, Sopen03g001920, Sopen03g001970, Sopen03g002160, Sopen03g002170, Sopen03g002350, Sopen03g002380, Sopen03g002460, Sopen03g002750, Sopen03g003780, Sopen03g003910,
Sopen03g004090, Sopen03g004640, Sopen03g005130, Sopen03g005230, Sopen03g005360, Sopen03g005430, Sopen03g005850, Sopen03g005960, Sopen03g006000, Sopen03g006250, Sopen03g006550, Sopen03g007110, Sopen03g007190, Sopen03g007420, Sopen03g007470, Sopen03g007790, Sopen03g007970, Sopen03g008130, Sopen03g009030, Sopen03g009290, Sopen03g010330, Sopen03g010450, Sopen03g010530, Sopen03g010780, Sopen03g010900,
Sopen03g011290, Sopen03g011980, Sopen03g012540, Sopen03g012730, Sopen03g012800, Sopen03g012930, Sopen03g013050, Sopen03g013490, Sopen03g013850, Sopen03g014450, Sopen03g014500, Sopen03g014700, Sopen03g014720, Sopen03g014740, Sopen03g015180, Sopen03g015370, Sopen03g015610, Sopen03g016080, Sopen03g016360, Sopen03g016420, Sopen03g017060, Sopen03g017090, Sopen03g017320, Sopen03g017360, Sopen03g017470,
Sopen03g017850, Sopen03g018080, Sopen03g018230, Sopen03g018290, Sopen03g018300, Sopen03g018660, Sopen03g018730, Sopen03g018830, Sopen03g019570, Sopen03g019920, Sopen03g020010, Sopen03g020180, Sopen03g020200, Sopen03g020290, Sopen03g020390, Sopen03g020960, Sopen03g021410, Sopen03g021450, Sopen03g021710, Sopen03g022350, Sopen03g022430, Sopen03g022880, Sopen03g022970, Sopen03g023040, Sopen03g023140,
Sopen03g023200, Sopen03g023620, Sopen03g023860, Sopen03g024580, Sopen03g024710, Sopen03g025080, Sopen03g025280, Sopen03g025400, Sopen03g026000, Sopen03g026040, Sopen03g026240, Sopen03g026270, Sopen03g026310, Sopen03g026680, Sopen03g027640, Sopen03g027760, Sopen03g027850, Sopen03g027890, Sopen03g028180, Sopen03g028300, Sopen03g028760, Sopen03g028870, Sopen03g029320, Sopen03g029340, Sopen03g029350,
Sopen03g029940, Sopen03g030520, Sopen03g030530, Sopen03g030640, Sopen03g030900, Sopen03g031060, Sopen03g031120, Sopen03g031340, Sopen03g031490, Sopen03g031940, Sopen03g032120, Sopen03g032270, Sopen03g032280, Sopen03g032370, Sopen03g032420, Sopen03g032450, Sopen03g033170, Sopen03g033250, Sopen03g033410, Sopen03g033670, Sopen03g033770, Sopen03g033780, Sopen03g034030, Sopen03g034340, Sopen03g034440,
Sopen03g034530, Sopen03g034640, Sopen03g034750, Sopen03g034810, Sopen03g034860, Sopen03g035040, Sopen03g035220, Sopen03g035510, Sopen03g036000, Sopen03g036400, Sopen03g036780, Sopen03g037630, Sopen03g037730, Sopen03g037850, Sopen03g037860, Sopen03g037980, Sopen03g038590, Sopen03g038630, Sopen03g038740, Sopen03g039020, Sopen03g039310, Sopen03g039520, Sopen03g039730, Sopen03g040310, Sopen03g040850,
Sopen03g041020, Sopen03g041160, Sopen03g041340, Sopen03g041360, Sopen03g041420, Sopen03g041510, Sopen04g001030, Sopen04g001370, Sopen04g001440, Sopen04g001590, Sopen04g001760, Sopen04g001960, Sopen04g002250, Sopen04g002510, Sopen04g003170, Sopen04g003290, Sopen04g004060, Sopen04g004310, Sopen04g004490, Sopen04g004640, Sopen04g004720, Sopen04g004960, Sopen04g005420, Sopen04g005450, Sopen04g005490,
Sopen04g005620, Sopen04g005970, Sopen04g006310, Sopen04g006590, Sopen04g007100, Sopen04g007220, Sopen04g007390, Sopen04g007450, Sopen04g007470, Sopen04g007480, Sopen04g007550, Sopen04g007780, Sopen04g008310, Sopen04g008580, Sopen04g008620, Sopen04g008640, Sopen04g009320, Sopen04g009420, Sopen04g009920, Sopen04g010510, Sopen04g010990, Sopen04g011130, Sopen04g011150, Sopen04g011980, Sopen04g012310,
Sopen04g012510, Sopen04g012740, Sopen04g012770, Sopen04g012930, Sopen04g013210, Sopen04g013230, Sopen04g013270, Sopen04g014570, Sopen04g015190, Sopen04g015520, Sopen04g015950, Sopen04g016020, Sopen04g016120, Sopen04g016760, Sopen04g016850, Sopen04g017380, Sopen04g018970, Sopen04g019250, Sopen04g019260, Sopen04g019360, Sopen04g019370, Sopen04g019500, Sopen04g020090, Sopen04g020180, Sopen04g020950,
Sopen04g021610, Sopen04g021630, Sopen04g021690, Sopen04g022060, Sopen04g022230, Sopen04g022240, Sopen04g022530, Sopen04g022820, Sopen04g022830, Sopen04g023240, Sopen04g023340, Sopen04g023790, Sopen04g023820, Sopen04g024060, Sopen04g024320, Sopen04g024380, Sopen04g024660, Sopen04g024690, Sopen04g024820, Sopen04g025230, Sopen04g025730, Sopen04g025740, Sopen04g025750, Sopen04g025830, Sopen04g025880,
Sopen04g026080, Sopen04g026140, Sopen04g026440, Sopen04g027560, Sopen04g027750, Sopen04g027900, Sopen04g027930, Sopen04g027950, Sopen04g028300, Sopen04g028820, Sopen04g028840, Sopen04g029250, Sopen04g029450, Sopen04g029630, Sopen04g031010, Sopen04g031160, Sopen04g031190, Sopen04g031250, Sopen04g031470, Sopen04g031520, Sopen04g031630, Sopen04g031660, Sopen04g031880, Sopen04g032160, Sopen04g032200,
Sopen04g032280, Sopen04g032290, Sopen04g032550, Sopen04g032770, Sopen04g033120, Sopen04g033250, Sopen04g033280, Sopen04g033670, Sopen04g033750, Sopen04g033900, Sopen04g033910, Sopen04g034120, Sopen04g034300, Sopen04g034330, Sopen04g034580, Sopen04g034710, Sopen04g034870, Sopen04g035090, Sopen04g035160, Sopen04g035230, Sopen04g035290, Sopen04g035480, Sopen04g035560, Sopen04g036110, Sopen04g036140,
Sopen04g036190, Sopen04g036280, Sopen05g001280, Sopen05g001300, Sopen05g001320, Sopen05g001730, Sopen05g001830, Sopen05g001850, Sopen05g002120, Sopen05g002410, Sopen05g002570, Sopen05g002580, Sopen05g002650, Sopen05g002750, Sopen05g002960, Sopen05g003020, Sopen05g003090, Sopen05g003420, Sopen05g003430, Sopen05g003520, Sopen05g003560, Sopen05g003840, Sopen05g003890, Sopen05g004040, Sopen05g004270,
Sopen05g004410, Sopen05g004420, Sopen05g004560, Sopen05g004990, Sopen05g005250, Sopen05g005480, Sopen05g005900, Sopen05g006170, Sopen05g006440, Sopen05g006850, Sopen05g007140, Sopen05g007150, Sopen05g007330, Sopen05g007580, Sopen05g007610, Sopen05g007700, Sopen05g007930, Sopen05g007940, Sopen05g008370, Sopen05g008390, Sopen05g008670, Sopen05g008700, Sopen05g009380, Sopen05g009740, Sopen05g009770,
Sopen05g010760, Sopen05g011160, Sopen05g012310, Sopen05g012750, Sopen05g013760, Sopen05g014000, Sopen05g014420, Sopen05g014640, Sopen05g014820, Sopen05g014910, Sopen05g015110, Sopen05g015430, Sopen05g015540, Sopen05g015860, Sopen05g017240, Sopen05g017250, Sopen05g018400, Sopen05g018470, Sopen05g018550, Sopen05g019310, Sopen05g019670, Sopen05g019980, Sopen05g020070, Sopen05g020310, Sopen05g020430,
Sopen05g020770, Sopen05g020820, Sopen05g021180, Sopen05g021960, Sopen05g022090, Sopen05g022350, Sopen05g022680, Sopen05g022800, Sopen05g023010, Sopen05g023260, Sopen05g023430, Sopen05g023990, Sopen05g024870, Sopen05g025020, Sopen05g025770, Sopen05g025820, Sopen05g026180, Sopen05g027000, Sopen05g027820, Sopen05g027950, Sopen05g028330, Sopen05g028340, Sopen05g028380, Sopen05g028420, Sopen05g028510,
Sopen05g028750, Sopen05g028990, Sopen05g029140, Sopen05g029320, Sopen05g029340, Sopen05g029650, Sopen05g029740, Sopen05g029980, Sopen05g030830, Sopen05g031220, Sopen05g031690, Sopen05g032050, Sopen05g032210, Sopen05g032380, Sopen05g032550, Sopen05g032670, Sopen05g033200, Sopen05g033320, Sopen05g033340, Sopen05g033410, Sopen05g033870, Sopen05g033900, Sopen05g034310, Sopen05g034630, Sopen05g034790,
Sopen05g034890, Sopen06g001060, Sopen06g001130, Sopen06g001620, Sopen06g001700, Sopen06g001890, Sopen06g002380, Sopen06g002430, Sopen06g002960, Sopen06g003810, Sopen06g003920, Sopen06g004040, Sopen06g004220, Sopen06g004600, Sopen06g004690, Sopen06g005010, Sopen06g005480, Sopen06g005890, Sopen06g006180, Sopen06g006620, Sopen06g006630, Sopen06g006740, Sopen06g007190, Sopen06g007700, Sopen06g007790,
Sopen06g007950, Sopen06g008100, Sopen06g008110, Sopen06g008830, Sopen06g009350, Sopen06g009460, Sopen06g009490, Sopen06g009530, Sopen06g010100, Sopen06g010250, Sopen06g011170, Sopen06g011480, Sopen06g012430, Sopen06g012580, Sopen06g012770, Sopen06g012930, Sopen06g013280, Sopen06g013410, Sopen06g013960, Sopen06g014380, Sopen06g014530, Sopen06g014680, Sopen06g014750, Sopen06g015280, Sopen06g015290,
Sopen06g015980, Sopen06g016310, Sopen06g016370, Sopen06g016440, Sopen06g016570, Sopen06g016730, Sopen06g017190, Sopen06g017390, Sopen06g017790, Sopen06g017840, Sopen06g018480, Sopen06g018600, Sopen06g018690, Sopen06g018800, Sopen06g019150, Sopen06g019180, Sopen06g019430, Sopen06g019600, Sopen06g019950, Sopen06g020080, Sopen06g020440, Sopen06g020970, Sopen06g021000, Sopen06g021390, Sopen06g021670,
Sopen06g022500, Sopen06g022670, Sopen06g022760, Sopen06g023300, Sopen06g023310, Sopen06g023390, Sopen06g023570, Sopen06g023700, Sopen06g023830, Sopen06g024320, Sopen06g024440, Sopen06g024730, Sopen06g024950, Sopen06g024960, Sopen06g025060, Sopen06g025670, Sopen06g025710, Sopen06g026320, Sopen06g026510, Sopen06g026580, Sopen06g026620, Sopen06g026790, Sopen06g026900, Sopen06g027050, Sopen06g027110,
Sopen06g027170, Sopen06g027420, Sopen06g027460, Sopen06g027540, Sopen06g027700, Sopen06g028070, Sopen06g028550, Sopen06g028600, Sopen06g028620, Sopen06g029240, Sopen06g030040, Sopen06g030240, Sopen06g030490, Sopen06g030550, Sopen06g030740, Sopen06g031110, Sopen06g031360, Sopen06g031540, Sopen06g031550, Sopen06g032630, Sopen06g032740, Sopen06g032830, Sopen06g033150, Sopen06g033280, Sopen06g033310,
Sopen06g033390, Sopen06g033630, Sopen06g033680, Sopen06g033790, Sopen06g034740, Sopen06g035220, Sopen06g035420, Sopen06g035440, Sopen06g035570, Sopen06g035600, Sopen06g035800, Sopen06g035830, Sopen06g035940, Sopen07g001270, Sopen07g001570, Sopen07g001750, Sopen07g001790, Sopen07g001970, Sopen07g002070, Sopen07g002680, Sopen07g002760, Sopen07g002920, Sopen07g003130, Sopen07g003280, Sopen07g003340,
Sopen07g003470, Sopen07g003480, Sopen07g003650, Sopen07g003760, Sopen07g003860, Sopen07g004010, Sopen07g004060, Sopen07g004350, Sopen07g004590, Sopen07g004630, Sopen07g004770, Sopen07g004960, Sopen07g005180, Sopen07g005680, Sopen07g005910, Sopen07g006130, Sopen07g006410, Sopen07g006910, Sopen07g006920, Sopen07g007030, Sopen07g007200, Sopen07g007740, Sopen07g009840, Sopen07g010470, Sopen07g011240,
Sopen07g011680, Sopen07g012070, Sopen07g012210, Sopen07g012370, Sopen07g013290, Sopen07g013300, Sopen07g013310, Sopen07g013360, Sopen07g013420, Sopen07g014220, Sopen07g014280, Sopen07g014350, Sopen07g015940, Sopen07g016580, Sopen07g017360, Sopen07g017500, Sopen07g017580, Sopen07g017770, Sopen07g017850, Sopen07g018140, Sopen07g018220, Sopen07g018250, Sopen07g018460, Sopen07g018930, Sopen07g019010,
Sopen07g019440, Sopen07g020290, Sopen07g020440, Sopen07g021270, Sopen07g021810, Sopen07g023130, Sopen07g023270, Sopen07g023750, Sopen07g024180, Sopen07g024740, Sopen07g025240, Sopen07g025360, Sopen07g025430, Sopen07g025850, Sopen07g026300, Sopen07g026430, Sopen07g026570, Sopen07g026720, Sopen07g027140, Sopen07g027190, Sopen07g027220, Sopen07g027260, Sopen07g027580, Sopen07g027780, Sopen07g027890,
Sopen07g027930, Sopen07g028040, Sopen07g028170, Sopen07g028180, Sopen07g028220, Sopen07g028380, Sopen07g028430, Sopen07g028460, Sopen07g028600, Sopen07g028690, Sopen07g028700, Sopen07g028740, Sopen07g028780, Sopen07g029070, Sopen07g029420, Sopen07g029460, Sopen07g029510, Sopen07g029610, Sopen07g030130, Sopen07g030140, Sopen07g030760, Sopen07g030850, Sopen07g030950, Sopen07g031040, Sopen07g031410,
Sopen07g031740, Sopen07g031790, Sopen07g032290, Sopen07g032910, Sopen07g033440, Sopen07g033470, Sopen07g033510, Sopen07g033640, Sopen07g034140, Sopen07g034820, Sopen08g001280, Sopen08g001570, Sopen08g002370, Sopen08g002380, Sopen08g002990, Sopen08g003540, Sopen08g003850, Sopen08g004160, Sopen08g004370, Sopen08g004380, Sopen08g004710, Sopen08g004890, Sopen08g004930, Sopen08g005020, Sopen08g005050,
Sopen08g005190, Sopen08g005530, Sopen08g006080, Sopen08g006170, Sopen08g006810, Sopen08g006830, Sopen08g007200, Sopen08g007640, Sopen08g007790, Sopen08g007980, Sopen08g008260, Sopen08g008570, Sopen08g009320, Sopen08g009440, Sopen08g010670, Sopen08g010720, Sopen08g010780, Sopen08g011400, Sopen08g011590, Sopen08g011720, Sopen08g011750, Sopen08g011970, Sopen08g012020, Sopen08g012070, Sopen08g012670,
Sopen08g012790, Sopen08g012900, Sopen08g013020, Sopen08g013130, Sopen08g014840, Sopen08g015430, Sopen08g015860, Sopen08g015890, Sopen08g016700, Sopen08g016790, Sopen08g017000, Sopen08g017190, Sopen08g017400, Sopen08g017580, Sopen08g017590, Sopen08g017660, Sopen08g017750, Sopen08g017840, Sopen08g017870, Sopen08g018890, Sopen08g019770, Sopen08g020150, Sopen08g020310, Sopen08g020440, Sopen08g020890,
Sopen08g020930, Sopen08g021100, Sopen08g021250, Sopen08g021530, Sopen08g021580, Sopen08g021780, Sopen08g022140, Sopen08g022350, Sopen08g022880, Sopen08g023460, Sopen08g023970, Sopen08g024200, Sopen08g024510, Sopen08g024680, Sopen08g024920, Sopen08g024930, Sopen08g025090, Sopen08g025370, Sopen08g025760, Sopen08g025800, Sopen08g026880, Sopen08g027060, Sopen08g027260, Sopen08g027470, Sopen08g027560,
Sopen08g027800, Sopen08g027890, Sopen08g028620, Sopen08g028820, Sopen08g028890, Sopen08g028970, Sopen08g029190, Sopen08g029240, Sopen08g029300, Sopen08g029350, Sopen08g029570, Sopen08g029600, Sopen08g029780, Sopen08g030250, Sopen08g030340, Sopen08g030770, Sopen08g030950, Sopen08g030960, Sopen08g031140, Sopen08g031410, Sopen09g001130, Sopen09g001470, Sopen09g001650, Sopen09g001980, Sopen09g002100,
Sopen09g002380, Sopen09g002550, Sopen09g003270, Sopen09g003330, Sopen09g004460, Sopen09g005400, Sopen09g005920, Sopen09g005950, Sopen09g005960, Sopen09g006100, Sopen09g006220, Sopen09g006500, Sopen09g006550, Sopen09g007140, Sopen09g007160, Sopen09g007240, Sopen09g008570, Sopen09g009150, Sopen09g009190, Sopen09g009500, Sopen09g009620, Sopen09g010490, Sopen09g010500, Sopen09g010550, Sopen09g010560,
Sopen09g010640, Sopen09g010870, Sopen09g011110, Sopen09g011200, Sopen09g011480, Sopen09g011680, Sopen09g011740, Sopen09g012390, Sopen09g012420, Sopen09g012500, Sopen09g012690, Sopen09g013330, Sopen09g014630, Sopen09g014650, Sopen09g015090, Sopen09g015110, Sopen09g015340, Sopen09g015380, Sopen09g015630, Sopen09g016920, Sopen09g017090, Sopen09g017650, Sopen09g018010, Sopen09g018830, Sopen09g018850,
Sopen09g018870, Sopen09g019240, Sopen09g019810, Sopen09g020090, Sopen09g020320, Sopen09g020750, Sopen09g021520, Sopen09g021620, Sopen09g021670, Sopen09g021820, Sopen09g021920, Sopen09g022200, Sopen09g023340, Sopen09g023820, Sopen09g023840, Sopen09g024080, Sopen09g024190, Sopen09g024380, Sopen09g024470, Sopen09g024570, Sopen09g025050, Sopen09g025190, Sopen09g025240, Sopen09g025250, Sopen09g025340,
Sopen09g025600, Sopen09g026730, Sopen09g026790, Sopen09g026880, Sopen09g027020, Sopen09g027030, Sopen09g027390, Sopen09g027480, Sopen09g027630, Sopen09g028030, Sopen09g028990, Sopen09g029140, Sopen09g029390, Sopen09g029410, Sopen09g029830, Sopen09g029840, Sopen09g030220, Sopen09g031060, Sopen09g031240, Sopen09g031580, Sopen09g031660, Sopen09g031850, Sopen09g031900, Sopen09g032040, Sopen09g032150,
Sopen09g032160, Sopen09g032170, Sopen09g032550, Sopen09g032810, Sopen09g032890, Sopen09g033310, Sopen09g033360, Sopen09g033420, Sopen09g033450, Sopen09g033580, Sopen09g033620, Sopen09g033890, Sopen09g033910, Sopen09g034450, Sopen09g034480, Sopen09g034530, Sopen09g034780, Sopen09g035350, Sopen09g035360, Sopen09g035580, Sopen09g035720, Sopen09g035750, Sopen09g035770, Sopen09g035810, Sopen09g036140,
Sopen09g036370, Sopen09g036490, Sopen10g001040, Sopen10g001200, Sopen10g001230, Sopen10g001700, Sopen10g002200, Sopen10g002360, Sopen10g002510, Sopen10g002570, Sopen10g002740, Sopen10g003030, Sopen10g003280, Sopen10g003560, Sopen10g003780, Sopen10g003820, Sopen10g003980, Sopen10g004580, Sopen10g004660, Sopen10g004740, Sopen10g005150, Sopen10g005190, Sopen10g005230, Sopen10g006490, Sopen10g006630,
Sopen10g007880, Sopen10g008290, Sopen10g008430, Sopen10g008480, Sopen10g008700, Sopen10g009120, Sopen10g009200, Sopen10g009240, Sopen10g009720, Sopen10g009930, Sopen10g009940, Sopen10g010060, Sopen10g010350, Sopen10g011070, Sopen10g011360, Sopen10g011730, Sopen10g011760, Sopen10g011820, Sopen10g011960, Sopen10g012760, Sopen10g012780, Sopen10g012950, Sopen10g012980, Sopen10g013000, Sopen10g013140,
Sopen10g013470, Sopen10g014540, Sopen10g014670, Sopen10g014690, Sopen10g015220, Sopen10g015810, Sopen10g016290, Sopen10g016410, Sopen10g016690, Sopen10g016980, Sopen10g017030, Sopen10g017190, Sopen10g017310, Sopen10g017340, Sopen10g017370, Sopen10g018080, Sopen10g018420, Sopen10g018830, Sopen10g019040, Sopen10g019130, Sopen10g020290, Sopen10g020300, Sopen10g020420, Sopen10g020810, Sopen10g021090,
Sopen10g021210, Sopen10g021380, Sopen10g022420, Sopen10g022450, Sopen10g022620, Sopen10g022870, Sopen10g023680, Sopen10g023750, Sopen10g023930, Sopen10g024370, Sopen10g024820, Sopen10g024830, Sopen10g024840, Sopen10g024900, Sopen10g025040, Sopen10g025640, Sopen10g026400, Sopen10g026520, Sopen10g026580, Sopen10g026620, Sopen10g027040, Sopen10g027060, Sopen10g027080, Sopen10g027140, Sopen10g027310,
Sopen10g027640, Sopen10g027960, Sopen10g028360, Sopen10g028570, Sopen10g028620, Sopen10g028700, Sopen10g029050, Sopen10g029140, Sopen10g029610, Sopen10g030170, Sopen10g030410, Sopen10g030690, Sopen10g030860, Sopen10g030890, Sopen10g030930, Sopen10g031530, Sopen10g031720, Sopen10g031840, Sopen10g032130, Sopen10g032190, Sopen10g032380, Sopen10g032410, Sopen10g032480, Sopen10g032530, Sopen10g032610,
Sopen10g032840, Sopen10g032940, Sopen10g033510, Sopen10g033530, Sopen10g033640, Sopen10g033820, Sopen10g033940, Sopen10g034170, Sopen10g034280, Sopen10g034600, Sopen10g034720, Sopen10g035000, Sopen10g035030, Sopen10g035160, Sopen10g035240, Sopen10g035300, Sopen10g035640, Sopen10g035810, Sopen10g035930, Sopen11g001450, Sopen11g001540, Sopen11g001580, Sopen11g002390, Sopen11g002590, Sopen11g002720,
Sopen11g003790, Sopen11g003920, Sopen11g004430, Sopen11g004700, Sopen11g004820, Sopen11g005230, Sopen11g005250, Sopen11g005490, Sopen11g005510, Sopen11g005530, Sopen11g005830, Sopen11g005940, Sopen11g006040, Sopen11g006360, Sopen11g006630, Sopen11g006850, Sopen11g007160, Sopen11g007190, Sopen11g007450, Sopen11g007490, Sopen11g007680, Sopen11g008230, Sopen11g008790, Sopen11g008950, Sopen11g008970,
Sopen11g009280, Sopen11g009320, Sopen11g009330, Sopen11g009380, Sopen11g009440, Sopen11g009490, Sopen11g009510, Sopen11g009640, Sopen11g011050, Sopen11g011250, Sopen11g011490, Sopen11g011870, Sopen11g011920, Sopen11g012120, Sopen11g012190, Sopen11g013150, Sopen11g013650, Sopen11g014420, Sopen11g014670, Sopen11g016010, Sopen11g016250, Sopen11g017300, Sopen11g017620, Sopen11g017770, Sopen11g018130,
Sopen11g018250, Sopen11g018400, Sopen11g019530, Sopen11g019540, Sopen11g019550, Sopen11g020360, Sopen11g020860, Sopen11g021290, Sopen11g021820, Sopen11g021900, Sopen11g022660, Sopen11g022690, Sopen11g022940, Sopen11g023110, Sopen11g023840, Sopen11g023940, Sopen11g023970, Sopen11g024860, Sopen11g024920, Sopen11g025170, Sopen11g025220, Sopen11g025570, Sopen11g025670, Sopen11g025830, Sopen11g026160,
Sopen11g026830, Sopen11g026960, Sopen11g027060, Sopen11g027280, Sopen11g027490, Sopen11g027620, Sopen11g027640, Sopen11g027850, Sopen11g027960, Sopen11g028100, Sopen11g028590, Sopen11g028900, Sopen11g029100, Sopen11g029220, Sopen11g029230, Sopen11g029270, Sopen11g029370, Sopen11g029440, Sopen11g029570, Sopen11g029680, Sopen11g029800, Sopen11g030110, Sopen11g030440, Sopen11g030450, Sopen11g030610,
Sopen11g030810, Sopen12g001480, Sopen12g002020, Sopen12g002330, Sopen12g002520, Sopen12g002840, Sopen12g002890, Sopen12g003150, Sopen12g003460, Sopen12g005060, Sopen12g005250, Sopen12g005420, Sopen12g005530, Sopen12g005570, Sopen12g005630, Sopen12g005920, Sopen12g006320, Sopen12g006330, Sopen12g006590, Sopen12g007130, Sopen12g007250, Sopen12g007360, Sopen12g007390, Sopen12g007460, Sopen12g007520,
Sopen12g007600, Sopen12g007800, Sopen12g008060, Sopen12g008210, Sopen12g008270, Sopen12g008490, Sopen12g008500, Sopen12g008580, Sopen12g008660, Sopen12g008850, Sopen12g009090, Sopen12g009980, Sopen12g010380, Sopen12g010510, Sopen12g010530, Sopen12g010550, Sopen12g011120, Sopen12g013240, Sopen12g013510, Sopen12g013570, Sopen12g013930, Sopen12g014250, Sopen12g014660, Sopen12g014770, Sopen12g015350,
Sopen12g015420, Sopen12g015680, Sopen12g016200, Sopen12g016470, Sopen12g016580, Sopen12g016680, Sopen12g016770, Sopen12g016970, Sopen12g017440, Sopen12g018000, Sopen12g018390, Sopen12g018760, Sopen12g019020, Sopen12g019110, Sopen12g019270, Sopen12g019330, Sopen12g019370, Sopen12g020040, Sopen12g020510, Sopen12g021090, Sopen12g021760, Sopen12g021900, Sopen12g022540, Sopen12g022930, Sopen12g023590,
Sopen12g023630, Sopen12g023730, Sopen12g024040, Sopen12g024100, Sopen12g024110, Sopen12g024140, Sopen12g024330, Sopen12g024450, Sopen12g025210, Sopen12g026380, Sopen12g026410, Sopen12g026750, Sopen12g027560, Sopen12g028060, Sopen12g028210, Sopen12g028220, Sopen12g028260, Sopen12g028450, Sopen12g028460, Sopen12g029050, Sopen12g029300, Sopen12g029580, Sopen12g029590, Sopen12g029810, Sopen12g029890,
Sopen12g030340, Sopen12g030850, Sopen12g031510, Sopen12g031550, Sopen12g031610, Sopen12g031690, Sopen12g031800, Sopen12g031940, Sopen12g032050, Sopen12g032110, Sopen12g032670, Sopen12g032710, Sopen12g033020, Sopen12g033160, Sopen12g034130, Sopen12g034140, Sopen12g034150, Sopen12g034540
